Dimethylallyl diphosphate biosynthesis in Marinobacter persicus

Class: Isoprenoid biosynthesis. Proteins placed by automatic annotation (unreviewed entries).

Sub-pathway: dimethylallyl diphosphate from (2E)-4-hydroxy-3-methylbutenyl diphosphate
Step 1 of 1: 4-hydroxy-3-methylbut-2-enyl diphosphate reductase (EC 1.17.7.4). Genes: ispH (SAMN05216429_11120, A0A1I3X4E6)
  dimethylallyl diphosphate + 2 oxidized [2Fe-2S]-[ferredoxin] + H2O = (2E)-4-hydroxy-3-methylbut-2-enyl diphosphate + 2 reduced [2Fe-2S]-[ferredoxin] + 2 H(+) [RHEA:24825]
  isopentenyl diphosphate + 2 oxidized [2Fe-2S]-[ferredoxin] + H2O = (2E)-4-hydroxy-3-methylbut-2-enyl diphosphate + 2 reduced [2Fe-2S]-[ferredoxin] + 2 H(+) [RHEA:24488]
